L-methionine biosynthesis via salvage pathway in Vannielia litorea

Class: Amino-acid biosynthesis. Proteins placed by automatic annotation (unreviewed entries).

Sub-pathway: S-methyl-5-thio-alpha-D-ribose 1-phosphate from S-methyl-5'-thioadenosine (phosphorylase route)
Step 1 of 1: S-methyl-5'-thioadenosine phosphorylase (EC 2.4.2.28). Genes: mtnP (SAMN05444002_2384, A0A1N6GD22)
  S-methyl-5'-thioadenosine + phosphate = 5-(methylsulfanyl)-alpha-D-ribose 1-phosphate + adenine [RHEA:11852]
